# Protein translocation > mitochondrion > inner mitochondrion membrane TIM22 insertion system > component Tim13

Organism: Solanum lycopersicum
Source: MapMan bin assignment (PLAZA 5.0)

Genes assigned to this bin (1):
- LOC101258291 (mitochondrial import inner membrane translocase subunit Tim13)

Identifier: 23.2.4.5
Parent bin: Protein translocation > mitochondrion > inner mitochondrion membrane TIM22 insertion system
